Polyprenyl Metabolism in Streptomyces griseus subsp griseus NBRC 13350
Subsystem of EMBL GEMs Streptomyces griseus subsp griseus NBRC 13350, a genome-scale metabolic model of Streptomyces griseus subsp griseus NBRC 13350. It holds 4 reactions and 1 gene.
The model file names no subsystems; reactions are grouped by the subsystem or pathway that their identifiers have in BiGG, VMH, KEGG or MetaCyc, so a group may be only a fragment of its pathway.

1. DCPDPS
   Farnesyl diphosphate + 7 Isopentenyl diphosphate → 7 Diphosphate + (E,E,E,E,E,E,E,Z,Z) Decaprenyl diphosphate  (cytosol)

2. UDPDPS2
   Isopentenyl diphosphate + (E,E,E,E,E,E,E,Z,Z) Decaprenyl diphosphate → Diphosphate + Undecaprenyl diphosphate  (cytosol)
   Genes: WP_012381023.1

3. Decaprenyl synthase, EC 2.5.1.91
   Farnesyl diphosphate + 7 Isopentenyl diphosphate → 7 Diphosphate + All trans Decaprenyl diphosphate  (cytosol)

4. Undecaprenyl-diphosphate synthase
   Isopentenyl diphosphate + All trans Decaprenyl diphosphate → Diphosphate + Undecaprenyl diphosphate  (cytosol)
   Genes: WP_012381023.1